Complex: Predicted complex ADAMTS13-C2CD4B
Organism: Homo sapiens
Complex Portal accession: CPX-10836

Components:
C2CD4B (C2 calcium-dependent domain-containing protein 4B, UniProt A6NLJ0)
ADAMTS13 (A disintegrin and metalloproteinase with thrombospondin motifs 13, UniProt Q76LX8)

hu.MAP: huMAP3_01340.1
Evidence: machine learning method evidence used in automatic assertion (ECO:0008004)